Regulon: Csa04g058020 targets
Species: Camelina sativa
Database: PlantRegMap
Method: promoter motif matches that lie in conserved elements or pass the FunTFBS conservation filter

Targets with a functional binding site (FunTFBS) (87):
Csa06g025470 Csa06g037570 Csa04g064910 Csa08g019000 Csa01g020790 Csa02g043170 Csa08g024150 Csa14g001230 Csa07g008710 Csa13g006840 Csa17g019640 Csa17g091900 Csa14g041760 Csa03g014630 Csa01g034970 Csa20g081970 Csa20g051670 Csa19g040910 Csa13g006630 Csa12g026240 Csa16g014880 Csa16g005610 Csa06g020370 Csa11g069880 Csa10g032350
Csa11g039960 Csa10g010210 Csa05g092730 Csa01g018010 Csa13g034300 Csa15g019960 Csa08g052870 Csa10g038630 Csa20g032480 Csa20g027290 Csa20g021480 Csa03g027000 Csa15g057210 Csa08g017500 Csa12g069480 Csa19g022190 Csa07g011620 Csa08g053560 Csa02g062280 Csa01g037940 Csa12g008690 Csa15g071650 Csa11g020760 Csa06g021590 Csa06g040870
Csa04g051800 Csa19g025290 Csa17g015910 Csa08g014350 Csa11g006940 Csa04g037090 Csa06g052340 Csa11g073830 Csa17g014890 Csa15g024410 Csa08g009430 Csa10g007240 Csa15g038040 Csa05g034670 Csa16g004040 Csa14g021810 Csa11g084200 Csa18g022210 Csa07g004020 Csa04g030940 Csa02g061650 Csa08g005100 Csa15g040520 Csa09g071580 Csa13g027730
Csa12g036790 Csa14g021800 Csa02g016270 Csa11g082910 Csa11g018680 Csa05g021380 Csa13g055660 Csa18g033220 Csa07g050890 Csa02g004700 Csa13g016990 Csa09g058290
